Clusters of the STRING functional association network
Organism: Sulfurovum lithotrophicum
Each line gives the genes, then the name.

AKF24022.1 (Ribonuclease HII); AKF24720.1 (Histidine triad (HIT) protein); AKF25957.1 (Sua5 YciO YrdC YwlC family protein); AKF24721.1 (Hypothetical protein); AKF24728.1 (Diacylglucosamine hydrolase like protein); AKF24730.1 (Hypothetical protein); AKF24731.1 (Hypothetical protein); AKF25958.1 (Sodium:proton antiporter); AKF24732.1 (Hypothetical protein); AKF25503.1 (Hypothetical protein) -> Mixed, incl. RNA-DNA hybrid ribonuclease activity, and tRNA threonylcarbamoyladenosine modification
AKF24022.1 (Ribonuclease HII); AKF24728.1 (Diacylglucosamine hydrolase like protein); AKF24730.1 (Hypothetical protein); AKF24731.1 (Hypothetical protein); AKF25958.1 (Sodium:proton antiporter) -> Mixed, incl. RNA-DNA hybrid ribonuclease activity, and Queuosine biosynthesis
AKF24056.1 (tRNA delta(2)-isopentenylpyrophosphate transferase); AKF24057.1 (Phosphatidylserine synthase); AKF24059.1 (Hypothetical protein); AKF24060.1 (uracil-DNA glycosylase); AKF24180.1 (CDP-diglyceride synthetase); AKF24338.1 (CDP-diacylglycerol--serine O-phosphatidyltransferase); AKF24780.1 (Phosphatidylserine decarboxylase); AKF24800.1 (Hypothetical protein); AKF24801.1 (NUDIX hydrolase); AKF24802.1 (Membrane protein); AKF24803.1 (Phosphatidylglycerophosphate synthase); AKF24804.1 (Ribonuclease Z); AKF26006.1 (CDP-diacylglycerol--glycerol-3-phosphate 3-phosphatidyltransferase); AKF25428.1 (Phosphatidylglycerophosphatase); AKF25490.1 (Holliday junction resolvase); AKF25494.1 (Hypothetical protein); AKF25495.1 (Hypothetical protein); AKF25497.1 (Hypothetical protein); AKF25498.1 (Membrane protein) -> Mixed, incl. Glycerophospholipid metabolism, and NUDIX domain
AKF24057.1 (Phosphatidylserine synthase); AKF24180.1 (CDP-diglyceride synthetase); AKF24338.1 (CDP-diacylglycerol--serine O-phosphatidyltransferase); AKF24780.1 (Phosphatidylserine decarboxylase); AKF24800.1 (Hypothetical protein); AKF24801.1 (NUDIX hydrolase); AKF24802.1 (Membrane protein); AKF24803.1 (Phosphatidylglycerophosphate synthase); AKF24804.1 (Ribonuclease Z); AKF26006.1 (CDP-diacylglycerol--glycerol-3-phosphate 3-phosphatidyltransferase); AKF25428.1 (Phosphatidylglycerophosphatase) -> Glycerophospholipid metabolism, and NUDIX domain
AKF24057.1 (Phosphatidylserine synthase); AKF24180.1 (CDP-diglyceride synthetase); AKF24338.1 (CDP-diacylglycerol--serine O-phosphatidyltransferase); AKF24780.1 (Phosphatidylserine decarboxylase); AKF26006.1 (CDP-diacylglycerol--glycerol-3-phosphate 3-phosphatidyltransferase) -> CDP-alcohol phosphatidyltransferase, and Glycerolipid biosynthetic process
AKF24633.1 (Hypothetical protein); AKF24634.1 (Derived by automated computational analysis using gene prediction meth); AKF24635.1 (Chlorohydrolase); AKF24636.1 (Hypothetical protein); AKF25950.1 (X-Pro aminopeptidase); AKF24640.1 (Flagellar biosynthesis protein FlhF); AKF24641.1 (Hypothetical protein); mnmA (Thiouridylase) -> Mixed, incl. Metallopeptidase family M24, and Thiamine biosynthesis protein (ThiI)
AKF24422.1 (Enolase); AKF24521.1 (Rubredoxin); AKF24561.1 (Peptide methionine sulfoxide reductase); AKF24598.1 (Hypothetical protein); AKF24599.1 (Thioredoxin); AKF24620.1 (Methionine sulfoxide reductase A); AKF24813.1 (Hypothetical protein); AKF24815.1 (Hypothetical protein); AKF24963.1 (Dethiobiotin synthase); AKF25982.1 (Peptide methionine sulfoxide reductase); AKF25094.1 (Cytochrome C biogenesis protein); AKF25242.1 (Thioredoxin); AKF25303.1 (Cytochrome C biogenesis protein); AKF25318.1 (Hypothetical protein); AKF25319.1 (Fur family transcriptional regulator); AKF25320.1 (Peroxidase); AKF25347.1 (Hypothetical protein); AKF25388.1 (Hypothetical protein); AKF25390.1 (Hypothetical protein); AKF25391.1 (Thiamine biosynthesis protein ThiJ); AKF25392.1 (Pyridine nucleotide-disulfide oxidoreductase); AKF25394.1 (Hypothetical protein); AKF25455.1 (Hypothetical protein); AKF25457.1 (Sulfurtransferase); AKF26033.1 (Ferredoxin-thioredoxin reductase); AKF25459.1 (Arsenate reductase); AKF25460.1 (Twitching motility protein pilT); AKF26034.1 (Colicin V synthesis protein); AKF25461.1 (Fur family transcriptional regulator); AKF25492.1 (Thioredoxin); AKF25500.1 (Catalase); AKF25501.1 (Enolase); AKF25583.1 (Peroxiredoxin); AKF25584.1 (Hypothetical protein); AKF25652.1 (Thioredoxin reductase); AKF25653.1 (Thioredoxin); AKF25672.1 (Peroxiredoxin) -> Mixed, incl. Cellular response to chemical stimulus, and Cytochrome complex assembly
AKF24422.1 (Enolase); AKF24521.1 (Rubredoxin); AKF24561.1 (Peptide methionine sulfoxide reductase); AKF24620.1 (Methionine sulfoxide reductase A); AKF24813.1 (Hypothetical protein); AKF24815.1 (Hypothetical protein); AKF24963.1 (Dethiobiotin synthase); AKF25982.1 (Peptide methionine sulfoxide reductase); AKF25094.1 (Cytochrome C biogenesis protein); AKF25242.1 (Thioredoxin); AKF25303.1 (Cytochrome C biogenesis protein); AKF25318.1 (Hypothetical protein); AKF25319.1 (Fur family transcriptional regulator); AKF25320.1 (Peroxidase); AKF25347.1 (Hypothetical protein); AKF25388.1 (Hypothetical protein); AKF25390.1 (Hypothetical protein); AKF25391.1 (Thiamine biosynthesis protein ThiJ); AKF25392.1 (Pyridine nucleotide-disulfide oxidoreductase); AKF25394.1 (Hypothetical protein); AKF25492.1 (Thioredoxin); AKF25500.1 (Catalase); AKF25501.1 (Enolase); AKF25583.1 (Peroxiredoxin); AKF25584.1 (Hypothetical protein); AKF25652.1 (Thioredoxin reductase); AKF25653.1 (Thioredoxin); AKF25672.1 (Peroxiredoxin) -> Mixed, incl. Cellular response to chemical stimulus, and Cytochrome complex assembly
AKF24422.1 (Enolase); AKF24521.1 (Rubredoxin); AKF24561.1 (Peptide methionine sulfoxide reductase); AKF24620.1 (Methionine sulfoxide reductase A); AKF24813.1 (Hypothetical protein); AKF24815.1 (Hypothetical protein); AKF24963.1 (Dethiobiotin synthase); AKF25982.1 (Peptide methionine sulfoxide reductase); AKF25094.1 (Cytochrome C biogenesis protein); AKF25242.1 (Thioredoxin); AKF25303.1 (Cytochrome C biogenesis protein); AKF25318.1 (Hypothetical protein); AKF25319.1 (Fur family transcriptional regulator); AKF25320.1 (Peroxidase); AKF25347.1 (Hypothetical protein); AKF25492.1 (Thioredoxin); AKF25500.1 (Catalase); AKF25501.1 (Enolase); AKF25583.1 (Peroxiredoxin); AKF25584.1 (Hypothetical protein); AKF25652.1 (Thioredoxin reductase); AKF25653.1 (Thioredoxin); AKF25672.1 (Peroxiredoxin) -> Cellular response to chemical stimulus, and Cytochrome complex assembly
AKF24422.1 (Enolase); AKF24521.1 (Rubredoxin); AKF24963.1 (Dethiobiotin synthase); AKF25318.1 (Hypothetical protein); AKF25319.1 (Fur family transcriptional regulator); AKF25320.1 (Peroxidase); AKF25500.1 (Catalase); AKF25501.1 (Enolase); AKF25652.1 (Thioredoxin reductase); AKF25653.1 (Thioredoxin); AKF25672.1 (Peroxiredoxin) -> Cellular detoxification, and Ferric uptake regulator family
AKF24422.1 (Enolase); AKF24521.1 (Rubredoxin); AKF24963.1 (Dethiobiotin synthase); AKF25318.1 (Hypothetical protein); AKF25319.1 (Fur family transcriptional regulator); AKF25320.1 (Peroxidase) -> Mixed, incl. Rubrerythrin, and Response to superoxide
AKF25500.1 (Catalase); AKF25501.1 (Enolase); AKF25652.1 (Thioredoxin reductase); AKF25653.1 (Thioredoxin); AKF25672.1 (Peroxiredoxin) -> Reactive oxygen species metabolic process, and Redoxin
AKF25982.1 (Peptide methionine sulfoxide reductase); AKF25094.1 (Cytochrome C biogenesis protein); AKF25242.1 (Thioredoxin); AKF25303.1 (Cytochrome C biogenesis protein); AKF25347.1 (Hypothetical protein); AKF25492.1 (Thioredoxin) -> Cytochrome complex assembly, and SelR domain
AKF25388.1 (Hypothetical protein); AKF25390.1 (Hypothetical protein); AKF25391.1 (Thiamine biosynthesis protein ThiJ); AKF25392.1 (Pyridine nucleotide-disulfide oxidoreductase); AKF25394.1 (Hypothetical protein) -> Mixed, incl. Thioredoxin-disulfide reductase activity, and Fluoride transmembrane transport
AKF25455.1 (Hypothetical protein); AKF25457.1 (Sulfurtransferase); AKF26033.1 (Ferredoxin-thioredoxin reductase); AKF25459.1 (Arsenate reductase); AKF25460.1 (Twitching motility protein pilT); AKF26034.1 (Colicin V synthesis protein); AKF25461.1 (Fur family transcriptional regulator) -> Mixed, incl. ArsC family, and Toxin metabolic process
AKF24016.1 (Ankyrin); AKF24040.1 (ATPase AAA); AKF24090.1 (Beta-lactamase); nhaA (pH-dependent sodium/proton antiporter); AKF24349.1 (ABC transporter permease); AKF24558.1 (glutamyl-tRNA amidotransferase); AKF24559.1 (Phosphomannomutase); AKF24560.1 (Hypothetical protein); AKF24672.1 (Acetoin utilization protein); AKF24829.1 (Nitrate reductase); AKF25140.1 (Iron ABC transporter ATP-binding protein); AKF25141.1 (Hypothetical protein); AKF25991.1 (Iron ABC transporter substrate-binding protein); AKF25992.1 (Hypothetical protein); AKF25142.1 (Hypothetical protein); AKF25143.1 (Hypothetical protein); AKF25144.1 (SAM-dependent methyltransferase); AKF26013.1 (Hypothetical protein); AKF25339.1 (Diadenosine tetraphosphatase); AKF25340.1 (Hypothetical protein); AKF25341.1 (Hypothetical protein); AKF25467.1 (Hypothetical protein); AKF25468.1 (Hypothetical protein); AKF25573.1 (alanyl-tRNA synthetase); AKF25593.1 (Hypothetical protein); AKF25721.1 (Hypothetical protein); AKF25722.1 (Hypothetical protein); AKF25723.1 (Hypothetical protein); AKF25751.1 (Hypothetical protein); AKF25771.1 (Hypothetical protein); AKF25810.1 (Oxidoreductase) -> Mostly uncharacterized, incl. ABC transporters, and RNA decapping
AKF24016.1 (Ankyrin); AKF24040.1 (ATPase AAA); AKF24090.1 (Beta-lactamase); nhaA (pH-dependent sodium/proton antiporter); AKF24349.1 (ABC transporter permease); AKF24558.1 (glutamyl-tRNA amidotransferase); AKF24559.1 (Phosphomannomutase); AKF24560.1 (Hypothetical protein); AKF24672.1 (Acetoin utilization protein); AKF24829.1 (Nitrate reductase); AKF26013.1 (Hypothetical protein); AKF25339.1 (Diadenosine tetraphosphatase); AKF25340.1 (Hypothetical protein); AKF25341.1 (Hypothetical protein); AKF25467.1 (Hypothetical protein); AKF25468.1 (Hypothetical protein); AKF25573.1 (alanyl-tRNA synthetase); AKF25593.1 (Hypothetical protein); AKF25721.1 (Hypothetical protein); AKF25722.1 (Hypothetical protein); AKF25723.1 (Hypothetical protein); AKF25751.1 (Hypothetical protein); AKF25771.1 (Hypothetical protein); AKF25810.1 (Oxidoreductase) -> Mostly uncharacterized, incl. RNA decapping, and Antiport
AKF24016.1 (Ankyrin); AKF24040.1 (ATPase AAA); AKF24090.1 (Beta-lactamase); nhaA (pH-dependent sodium/proton antiporter); AKF24349.1 (ABC transporter permease); AKF24558.1 (glutamyl-tRNA amidotransferase); AKF24559.1 (Phosphomannomutase); AKF24560.1 (Hypothetical protein); AKF24672.1 (Acetoin utilization protein); AKF24829.1 (Nitrate reductase); AKF25467.1 (Hypothetical protein); AKF25468.1 (Hypothetical protein); AKF25573.1 (alanyl-tRNA synthetase); AKF25593.1 (Hypothetical protein); AKF25751.1 (Hypothetical protein); AKF25771.1 (Hypothetical protein); AKF25810.1 (Oxidoreductase) -> Mostly uncharacterized, incl. Antiport, and RNA decapping
AKF24016.1 (Ankyrin); AKF24040.1 (ATPase AAA); AKF24090.1 (Beta-lactamase); nhaA (pH-dependent sodium/proton antiporter); AKF24349.1 (ABC transporter permease); AKF24672.1 (Acetoin utilization protein); AKF24829.1 (Nitrate reductase); AKF25573.1 (alanyl-tRNA synthetase); AKF25593.1 (Hypothetical protein); AKF25751.1 (Hypothetical protein); AKF25771.1 (Hypothetical protein); AKF25810.1 (Oxidoreductase) -> Mostly uncharacterized, incl. Antiport, and Beta-Casp domain
AKF24016.1 (Ankyrin); AKF24829.1 (Nitrate reductase); AKF25573.1 (alanyl-tRNA synthetase); AKF25593.1 (Hypothetical protein); AKF25771.1 (Hypothetical protein); AKF25810.1 (Oxidoreductase) -> Mixed, incl. Threonyl and Alanyl tRNA synthetase second additional domain, and NAD(P)-binding Rossmann-like domain
AKF25140.1 (Iron ABC transporter ATP-binding protein); AKF25141.1 (Hypothetical protein); AKF25991.1 (Iron ABC transporter substrate-binding protein); AKF25992.1 (Hypothetical protein); AKF25142.1 (Hypothetical protein); AKF25143.1 (Hypothetical protein); AKF25144.1 (SAM-dependent methyltransferase) -> Mixed, incl. Iron ion homeostasis, and Potassium ion binding
rpmB (50S ribosomal protein L28); AKF24164.1 (50S ribosomal protein L33); AKF24291.1 (50S ribosomal protein L32); AKF25667.1 (50S ribosomal protein L31); AKF25742.1 (30S ribosomal protein S20) -> Large ribosomal subunit, and Ribosome
AKF24114.1 (Potassium channel protein); hemN (Coproporphyrinogen III oxidase); AKF24261.1 (Delta-aminolevulinic acid dehydratase); AKF24413.1 (uroporphyrinogen-III synthase); AKF24445.1 (Membrane protein); hemH (Ferrochelatase); AKF24603.1 (Uroporphyrinogen decarboxylase); AKF24735.1 (Glutamate-1-semialdehyde aminotransferase); AKF25998.1 (Nicotinate-nucleotide--dimethylbenzimidazole phosphoribosyltransferase); AKF25226.1 (Cobinamide phosphate guanylyltransferase); AKF25227.1 (Aminotransferase class I/II); AKF25228.1 (Cobalamin biosynthesis protein CobQ); AKF25229.1 (Cobalamin biosynthesis protein CobD); AKF25999.1 (Hypothetical protein); hemC (Transformation of porphobilinogen to hydroxymethylbilane in porphyrin ); AKF25324.1 (Hypothetical protein); AKF25325.1 (Hypothetical protein); AKF25327.1 (glutamyl-tRNA reductase); AKF25329.1 (Acriflavin resistance protein); AKF25330.1 (Hypothetical protein); AKF25331.1 (16S rRNA methyltransferase); AKF25332.1 (Hypothetical protein); AKF25333.1 (Hypothetical protein); AKF25484.1 (Coproporphyrinogen III oxidase); AKF25602.1 (Siroheme synthase); AKF25606.1 (uroporphyrin-III methyltransferase) -> Tetrapyrrole metabolic process, and Ion channel
hemN (Coproporphyrinogen III oxidase); AKF24261.1 (Delta-aminolevulinic acid dehydratase); AKF24413.1 (uroporphyrinogen-III synthase); AKF24445.1 (Membrane protein); hemH (Ferrochelatase); AKF24603.1 (Uroporphyrinogen decarboxylase); AKF24735.1 (Glutamate-1-semialdehyde aminotransferase); AKF25998.1 (Nicotinate-nucleotide--dimethylbenzimidazole phosphoribosyltransferase); AKF25226.1 (Cobinamide phosphate guanylyltransferase); AKF25227.1 (Aminotransferase class I/II); AKF25228.1 (Cobalamin biosynthesis protein CobQ); AKF25229.1 (Cobalamin biosynthesis protein CobD); AKF25999.1 (Hypothetical protein); hemC (Transformation of porphobilinogen to hydroxymethylbilane in porphyrin ); AKF25327.1 (glutamyl-tRNA reductase); AKF25484.1 (Coproporphyrinogen III oxidase); AKF25602.1 (Siroheme synthase); AKF25606.1 (uroporphyrin-III methyltransferase) -> Tetrapyrrole metabolic process
hemN (Coproporphyrinogen III oxidase); AKF24261.1 (Delta-aminolevulinic acid dehydratase); AKF24413.1 (uroporphyrinogen-III synthase); AKF24445.1 (Membrane protein); hemH (Ferrochelatase); AKF24603.1 (Uroporphyrinogen decarboxylase); AKF24735.1 (Glutamate-1-semialdehyde aminotransferase); hemC (Transformation of porphobilinogen to hydroxymethylbilane in porphyrin ); AKF25327.1 (glutamyl-tRNA reductase); AKF25484.1 (Coproporphyrinogen III oxidase); AKF25602.1 (Siroheme synthase); AKF25606.1 (uroporphyrin-III methyltransferase) -> Heme biosynthetic process
AKF24261.1 (Delta-aminolevulinic acid dehydratase); AKF24413.1 (uroporphyrinogen-III synthase); AKF24735.1 (Glutamate-1-semialdehyde aminotransferase); hemC (Transformation of porphobilinogen to hydroxymethylbilane in porphyrin ); AKF25327.1 (glutamyl-tRNA reductase); AKF25602.1 (Siroheme synthase); AKF25606.1 (uroporphyrin-III methyltransferase) -> Porphyrin biosynthesis
hemN (Coproporphyrinogen III oxidase); AKF24445.1 (Membrane protein); hemH (Ferrochelatase); AKF24603.1 (Uroporphyrinogen decarboxylase); AKF25484.1 (Coproporphyrinogen III oxidase) -> Coproporphyrinogen oxidase activity, and Heme biosynthetic process
AKF25226.1 (Cobinamide phosphate guanylyltransferase); AKF25227.1 (Aminotransferase class I/II); AKF25228.1 (Cobalamin biosynthesis protein CobQ); AKF25229.1 (Cobalamin biosynthesis protein CobD); AKF25999.1 (Hypothetical protein) -> Cobalamin metabolic process
AKF25324.1 (Hypothetical protein); AKF25325.1 (Hypothetical protein); AKF25329.1 (Acriflavin resistance protein); AKF25330.1 (Hypothetical protein); AKF25331.1 (16S rRNA methyltransferase) -> Mixed, incl. Chaperone-mediated protein folding, and rRNA (cytosine) methyltransferase activity
AKF24199.1 (MFS transporter); AKF24201.1 (Invasion protein); AKF24613.1 (Sodium:proton exchanger); AKF25945.1 (Heat-shock protein); AKF25980.1 (Transporter); AKF25013.1 (Magnesium transporter); AKF25014.1 (Hypothetical protein); AKF25344.1 (tRNA methyltransferase); AKF26015.1 (Peptidylprolyl isomerase); AKF25345.1 (Hypothetical protein); AKF26016.1 (Derived by automated computational analysis using gene prediction meth); AKF25346.1 (5-formyltetrahydrofolate cyclo-ligase); AKF26035.1 (tRNA methyltransferase); AKF25518.1 (Diacylglycerol kinase) -> Mixed, incl. tRNA wobble uridine modification, and CBS domain
AKF25344.1 (tRNA methyltransferase); AKF26015.1 (Peptidylprolyl isomerase); AKF25345.1 (Hypothetical protein); AKF26016.1 (Derived by automated computational analysis using gene prediction meth); AKF25346.1 (5-formyltetrahydrofolate cyclo-ligase); AKF26035.1 (tRNA methyltransferase) -> Mixed, incl. tRNA wobble uridine modification, and Peptidyl-proline modification
AKF24613.1 (Sodium:proton exchanger); AKF25945.1 (Heat-shock protein); AKF25980.1 (Transporter); AKF25013.1 (Magnesium transporter); AKF25014.1 (Hypothetical protein); AKF25518.1 (Diacylglycerol kinase) -> Mixed, incl. CBS domain, and Sodium/calcium exchanger protein
AKF24187.1 (2-hydroxyacid dehydrogenase); AKF24188.1 (Secondary thiamine-phosphate synthase enzyme); AKF25903.1 (Ribonuclease BN); AKF24231.1 (FAD-binding protein); AKF24232.1 (Hypothetical protein); AKF24233.1 (Peptidase M24); AKF24234.1 (NUDIX hydrolase); AKF24258.1 (Glycerol-3-phosphate dehydrogenase); AKF24523.1 (S-adenosylhomocysteine nucleosidase); AKF24782.1 (Haloacid dehalogenase); truD (Pseudouridine synthase); AKF24954.1 (Hypothetical protein); AKF24955.1 (Phosphoglycolate phosphatase); AKF24956.1 (Oxidoreductase); AKF25974.1 (3-methyladenine DNA glycosylase); AKF25684.1 (Hypothetical protein); AKF25685.1 (Hypothetical protein); AKF25686.1 (S-ribosylhomocysteinase); AKF25690.1 (Hydrolase); AKF25691.1 (ABC transporter ATP-binding protein); AKF25692.1 (Peptide ABC transporter permease); AKF25693.1 (Peptide ABC transporter permease); AKF25694.1 (Peptide ABC transporter substrate-binding protein) -> Mixed, incl. Glyoxylate and dicarboxylate metabolism, and Binding-protein-dependent transport system inner membrane component
AKF24187.1 (2-hydroxyacid dehydrogenase); AKF24188.1 (Secondary thiamine-phosphate synthase enzyme); AKF25903.1 (Ribonuclease BN); AKF24231.1 (FAD-binding protein); AKF24232.1 (Hypothetical protein); AKF24233.1 (Peptidase M24); AKF24234.1 (NUDIX hydrolase); AKF24258.1 (Glycerol-3-phosphate dehydrogenase); AKF24782.1 (Haloacid dehalogenase); AKF24955.1 (Phosphoglycolate phosphatase); AKF25690.1 (Hydrolase) -> Glyoxylate and dicarboxylate metabolism, and Septum digestion after cytokinesis
AKF24187.1 (2-hydroxyacid dehydrogenase); AKF24231.1 (FAD-binding protein); AKF24258.1 (Glycerol-3-phosphate dehydrogenase); AKF24782.1 (Haloacid dehalogenase); AKF24955.1 (Phosphoglycolate phosphatase); AKF25690.1 (Hydrolase) -> Mixed, incl. Haloacid dehalogenase-like hydrolase, and FAD binding
AKF24523.1 (S-adenosylhomocysteine nucleosidase); AKF25684.1 (Hypothetical protein); AKF25685.1 (Hypothetical protein); AKF25686.1 (S-ribosylhomocysteinase); AKF25691.1 (ABC transporter ATP-binding protein); AKF25692.1 (Peptide ABC transporter permease); AKF25693.1 (Peptide ABC transporter permease); AKF25694.1 (Peptide ABC transporter substrate-binding protein) -> Mixed, incl. Binding-protein-dependent transport system inner membrane component, and Quorum sensing
AKF23975.1 (Nitrogen fixation protein NifU); AKF23976.1 (Cysteine desulfurase); AKF23985.1 (Molybdopterin-guanine dinucleotide biosynthesis protein MobA); AKF25874.1 (MFS transporter); AKF23986.1 (Hypothetical protein); AKF23987.1 (Hypothetical protein); AKF23989.1 (Hypothetical protein); AKF25876.1 (Methyltransferase); AKF24006.1 (Nitrogen fixation protein NifU); AKF24007.1 (Hypothetical protein); AKF24132.1 (Biotin synthase); AKF24149.1 (Molybdenum cofactor biosynthesis protein MoaD); AKF24150.1 (Molybdenum cofactor biosynthesis protein MoaE); AKF24151.1 (Molybdenum cofactor biosynthesis protein MoaA); AKF24246.1 (Molybdenum-binding protein); AKF24247.1 (Hypothetical protein); AKF24248.1 (Hypothetical protein); AKF24249.1 (GTPase); AKF24274.1 (ATP-dependent dethiobiotin synthetase BioD); AKF24427.1 (Rrf2 family transcriptional regulator); AKF24492.1 (Thiamine biosynthesis protein ThiF); trmL (RNA methyltransferase); AKF24553.1 (FAD-dependent oxidoreductase); AKF24643.1 (Flagellar biosynthesis protein FlhF); AKF24646.1 (Hypothetical protein); AKF24778.1 (Nitrogen fixation protein NifU); AKF24846.1 (Hypothetical protein); AKF24848.1 (Molybdopterin-guanine dinucleotide biosynthesis protein B); AKF24849.1 (Hypothetical protein); AKF25966.1 (Metal-sulfur cluster biosynthesis protein); AKF24858.1 (Fe-S cluster assembly protein SufE); AKF24859.1 (Fe-S cluster assembly protein SufD); sufC (Cysteine desulfurase); AKF24861.1 (Cysteine desulfurase); AKF25967.1 (tRNA s(4)U8 sulfurtransferase); AKF24935.1 (Molybdopterin adenylyltransferase); AKF25092.1 (Thiamine biosynthesis protein ThiF); AKF25198.1 (dUTPase); AKF25289.1 (ArsR family transcriptional regulator); AKF25290.1 (Sulfurtransferase); AKF25291.1 (Sulfur reduction protein DsrE); AKF25334.1 (Adenosylmethionine-8-amino-7-oxononanoate aminotransferase); AKF25413.1 (Hypothetical protein); AKF25414.1 (Hypothetical protein); tbpA (Thiamine ABC transporter substrate-binding protein); AKF25415.1 (TonB-dependent receptor); AKF25416.1 (Hypothetical protein); AKF25417.1 (Thiamine-phosphate diphosphorylase); AKF25418.1 (Thiazole synthase); AKF25419.1 (Hypothetical protein); AKF25420.1 (FAD-dependent oxidoreductase); AKF25421.1 (Thiamine biosynthesis protein ThiC); AKF25423.1 (Hypothetical protein); AKF25424.1 (Sodium:proton antiporter); AKF25426.1 (Chemotaxis protein CheY); AKF25571.1 (8-amino-7-oxononanoate synthase); AKF25670.1 (Molybdopterin biosynthesis protein MoeA); AKF25676.1 (Molybdenum cofactor biosynthesis protein MoeA); moaC (Molybdenum cofactor biosynthesis protein C) -> Mixed, incl. Sulfur compound metabolic process, and Prosthetic group metabolic process
AKF23975.1 (Nitrogen fixation protein NifU); AKF23976.1 (Cysteine desulfurase); AKF23985.1 (Molybdopterin-guanine dinucleotide biosynthesis protein MobA); AKF25876.1 (Methyltransferase); AKF24006.1 (Nitrogen fixation protein NifU); AKF24007.1 (Hypothetical protein); AKF24132.1 (Biotin synthase); AKF24149.1 (Molybdenum cofactor biosynthesis protein MoaD); AKF24150.1 (Molybdenum cofactor biosynthesis protein MoaE); AKF24151.1 (Molybdenum cofactor biosynthesis protein MoaA); AKF24246.1 (Molybdenum-binding protein); AKF24247.1 (Hypothetical protein); AKF24248.1 (Hypothetical protein); AKF24249.1 (GTPase); AKF24274.1 (ATP-dependent dethiobiotin synthetase BioD); AKF24427.1 (Rrf2 family transcriptional regulator); AKF24492.1 (Thiamine biosynthesis protein ThiF); trmL (RNA methyltransferase); AKF24553.1 (FAD-dependent oxidoreductase); AKF24778.1 (Nitrogen fixation protein NifU); AKF24846.1 (Hypothetical protein); AKF24848.1 (Molybdopterin-guanine dinucleotide biosynthesis protein B); AKF24849.1 (Hypothetical protein); AKF25966.1 (Metal-sulfur cluster biosynthesis protein); AKF24858.1 (Fe-S cluster assembly protein SufE); AKF24859.1 (Fe-S cluster assembly protein SufD); sufC (Cysteine desulfurase); AKF24861.1 (Cysteine desulfurase); AKF25967.1 (tRNA s(4)U8 sulfurtransferase); AKF24935.1 (Molybdopterin adenylyltransferase); AKF25092.1 (Thiamine biosynthesis protein ThiF); AKF25289.1 (ArsR family transcriptional regulator); AKF25290.1 (Sulfurtransferase); AKF25291.1 (Sulfur reduction protein DsrE); AKF25334.1 (Adenosylmethionine-8-amino-7-oxononanoate aminotransferase); AKF25416.1 (Hypothetical protein); AKF25417.1 (Thiamine-phosphate diphosphorylase); AKF25418.1 (Thiazole synthase); AKF25419.1 (Hypothetical protein); AKF25420.1 (FAD-dependent oxidoreductase); AKF25421.1 (Thiamine biosynthesis protein ThiC); AKF25423.1 (Hypothetical protein); AKF25424.1 (Sodium:proton antiporter); AKF25426.1 (Chemotaxis protein CheY); AKF25571.1 (8-amino-7-oxononanoate synthase); AKF25670.1 (Molybdopterin biosynthesis protein MoeA); AKF25676.1 (Molybdenum cofactor biosynthesis protein MoeA); moaC (Molybdenum cofactor biosynthesis protein C) -> Mixed, incl. Prosthetic group metabolic process, and Iron-sulfur cluster assembly
